Solute transport > channels > MIP family > X-intrinsic protein (XIP)
Capsicum annuum, MapMan bin assignment (PLAZA 5.0)

Identifier: 24.3.1.5
Parent bin: Solute transport > channels > MIP family

Genes assigned to this bin (2):
- CAN.G588.13
- CAN.G564.27
